Glutathione biosynthesis in Seonamhaeicola maritimus

Class: Sulfur metabolism. Proteins placed by automatic annotation (unreviewed entries).

Sub-pathway: glutathione from L-cysteine and L-glutamate
Step 2 of 2: glutathione synthase (EC 6.3.2.3). Genes: gshB (FUA22_07205, A0A5C7GMB2)
  gamma-L-glutamyl-L-cysteine + glycine + ATP = glutathione + ADP + phosphate + H(+) [RHEA:13557]
